One subsystem of EMBL GEMs Salipiger mucosus DSM 16094, a genome-scale metabolic model of Salipiger mucosus DSM 16094: 23 reactions and 33 genes.
The model file names no subsystems; reactions are grouped by the subsystem or pathway that their identifiers have in BiGG, VMH, KEGG or MetaCyc, so a group may be only a fragment of its pathway.

- D-Glycerate 2-phosphate ⇌ H2O + Phosphoenolpyruvate in the cytosol. Enolase (EC 4.2.1.11), encoded by WP_020039181.1.
- ADP + H+ + Phosphoenolpyruvate → ATP + Pyruvate in the cytosol. Pyruvate kinase (EC 2.7.1.40), encoded by WP_020041105.1 or WP_021120517.1.
- L-Lactate + NAD+ ⇌ H+ + NADH + Pyruvate in the cytosol. L-lactate dehydrogenase (EC 1.1.1.27), encoded by WP_020038451.1.
- CoA + Pyruvate + 2 Oxidized ferredoxin → Acetyl-CoA + CO2 + H+ + 2 Reduced ferredoxin in the cytosol. Pyruvate-ferredoxin oxidoreductase (EC 1.2.7.1, 1.2.7.11), no gene assigned.
- ATP + H2O + Pyruvate → AMP + 2 H+ + Phosphoenolpyruvate + Phosphate in the cytosol. Phosphoenolpyruvate synthase (EC 2.7.9.2), encoded by WP_020043147.1.
- Beta D glucose 6 phosphate ⇌ D-Fructose 6-phosphate in the cytosol. Glucose 6 phosphate isomerase (EC 5.3.1.9), encoded by WP_020039229.1.
- ATP + D-Fructose 6-phosphate → ADP + D-Fructose 1,6-bisphosphate + H+ in the cytosol. Phosphofructokinase (EC 2.7.1.11), encoded by WP_021120191.1.
- D-Fructose 1,6-bisphosphate ⇌ Dihydroxyacetone phosphate + Glyceraldehyde 3-phosphate in the cytosol. Fructose-bisphosphate aldolase (EC 4.1.2.13), encoded by WP_020040306.1 or WP_020040617.1 or WP_020041645.1.
- Dihydroxyacetone phosphate ⇌ Glyceraldehyde 3-phosphate in the cytosol. Triose-phosphate isomerase (EC 5.3.1.1), encoded by WP_020040160.1 or WP_020041642.1 or WP_021121100.1.
- Glyceraldehyde 3-phosphate + NAD+ + Phosphate ⇌ 3-Phospho-D-glyceroyl phosphate + H+ + NADH in the cytosol. Glyceraldehyde-3-phosphate dehydrogenase (EC 1.2.1.59), encoded by WP_020039176.1 or WP_020039253.1 or WP_020040618.1.
- 3-Phospho-D-glyceroyl phosphate + H+ + NADPH → Glyceraldehyde 3-phosphate + NADP+ + Phosphate in the cytosol. Glyceraldehyde-3-phosphate dehydrogenase (NAD(P)+) (phosphorylating) (EC 1.2.1.59), encoded by WP_020039253.1.
- 3-Phospho-D-glycerate + ATP ⇌ 3-Phospho-D-glyceroyl phosphate + ADP in the cytosol. Phosphoglycerate kinase (EC 2.7.2.3), encoded by WP_020040160.1.
- D-Fructose 1,6-bisphosphate + H2O → D-Fructose 6-phosphate + Phosphate in the cytosol. Fructose-bisphosphatase (EC 3.1.3.11), encoded by WP_020039714.1 or WP_020040621.1 or WP_021119723.1.
- D-Glucose 6-phosphate ⇌ D-Fructose 6-phosphate in the cytosol. Glucose-6-phosphate isomerase (EC 5.3.1.9), encoded by WP_020039229.1.
- ATP + D-Glucose → ADP + D-Glucose 6-phosphate + H+ in the cytosol. Hexokinase (D-glucose:ATP) (EC 2.7.1.2), encoded by WP_020038545.1 or WP_020039941.1 or WP_020043648.1.
- GTP + Oxaloacetate → CO2 + GDP + Phosphoenolpyruvate in the cytosol. PEPCK re (EC 4.1.1.32), encoded by WP_021120279.1.
- D-Glycerate 2-phosphate ⇌ 3-Phospho-D-glycerate in the cytosol. Phosphoglycerate mutase (EC 5.4.2.12), encoded by WP_020038417.1 or WP_051155860.1.
- Glycogen → Branching glycogen in the cytosol. 1,4-alpha-glucan branching enzyme (glycogen -> bglycogen) (EC 2.4.1.18), encoded by WP_020039939.1 or WP_020042607.1.
- Branching glycogen + Phosphate → D-Glucose 1-phosphate in the cytosol. Glycogen phosphorylase (EC 2.4.1.1), encoded by WP_020039940.1.
- ATP + D-Glucose 1-phosphate + H+ → ADPglucose + Diphosphate in the cytosol. Glucose-1-phosphate adenylyltransferase (EC 2.7.7.27), encoded by WP_020040534.1 or WP_021120947.1.
- ADPglucose → ADP + Glycogen + H+ in the cytosol. Glycogen synthase (ADPGlc) (EC 2.4.1.21), encoded by WP_020039245.1 or WP_020039937.1.
- Glycogen + Phosphate → D-Glucose 1-phosphate in the cytosol. Glycogen phosphorylase, encoded by WP_020039940.1 or WP_020042607.1.
- Branching glycogen → Glycogen in the cytosol. Glycogen debranching enzyme (bglycogen -> glycogen) (EC 2.4.1.18), encoded by WP_020039936.1.

Subsystem: Glycolysis / Gluconeogenesis